AGORA2 Microbacterium gubbeenense DSM 15944: Glyoxylate and dicarboxylate metabolism
Organism: Microbacterium gubbeenense DSM 15944
9 reactions and 9 genes.
Reactions are grouped by the subsystem they have in other AGORA2 strains.

- Formate + NAD+ → CO2 + NADH in the cytoplasm. Formate Dehydrogenase (EC 1.2.1.2), encoded by g.207197.CDS.1602 or g.207197.CDS.1472.
- CoA + H+ + L-malate ⇌ Acetyl-CoA + glyoxylate + H2O in the cytoplasm. Glyoxylate synthase, reversible (EC 2.3.3.9), encoded by g.207197.CDS.1168.
- glyoxylate + H2O + NAD+ → 2 H+ + NADH + oxalate(2-) in the cytoplasm. Glyoxylate Oxidase, encoded by g.207197.CDS.2206 or g.207197.CDS.1196 or g.207197.CDS.2134.
- ATP + D-glycerate → D-Glycerate 2-phosphate + ADP + H+ in the cytoplasm. Glycerate Kinase (EC 2.7.1.165, 2.7.1.31), encoded by g.207197.CDS.309.
- 2-phosphonatoglycolate(3-) + H2O → glycolate + phosphate in the cytoplasm. Phosphoglycolate Phosphatase (EC 3.1.3.18), encoded by g.207197.CDS.34.
- glycolate + O2 → glyoxylate + Hydrogen peroxide in the cytoplasm. Glycolate oxidase (EC 1.1.3.15), encoded by unknown gene and g.207197.CDS.1834.
- glycolate + Ubiquinone-8 → glyoxylate + Ubiquinol-8 in the cytoplasm. Glycolate oxidase (EC 1.1.3.15), encoded by unknown genes and g.207197.CDS.1834.
- glycolate + Menaquinone 8 → glyoxylate + Menaquinol 8 in the cytoplasm. Glycolate oxidase (EC 1.1.3.15), encoded by unknown genes and g.207197.CDS.1834.
- 2-Demethylmenaquinone 8 + glycolate → 2-Demethylmenaquinol 8 + glyoxylate in the cytoplasm. Glycolate oxidase (EC 1.1.3.15), encoded by unknown genes and g.207197.CDS.1834.

Genes: g.207197.CDS.1602, g.207197.CDS.1472, g.207197.CDS.2206, g.207197.CDS.1196, g.207197.CDS.2134, g.207197.CDS.1168, g.207197.CDS.309, g.207197.CDS.1834, g.207197.CDS.34